A KEGG organism pathway
Organism: Catellatospora sp. IY07-71 (Prokaryotes > Bacteria > Actinomycetota > Catellatospora)
The steps and any description are KEGG's general ones. This genome's genes are matched to them by orthology.

Reaction sequence 1 (genes listed for only part of it):
1) L-Glutamate => 4-Aminobutanoate. Reaction R00261. No gene is listed for this step.
2) 4-Aminobutanoate <=> Succinate semialdehyde. 4-Aminobutanoate + 2-Oxoglutarate <=> Succinate semialdehyde + L-Glutamate (R01648, EC 2.6.1.19). Catalysed by 4-aminobutyrate aminotransferase: CS0771_71350; 4-aminobutyrate aminotransferase / (S)-3-amino-2-methylpropionate transaminase / 5-aminovalerate transaminase: gabT (CS0771_04450).
3) Succinate semialdehyde => Succinate. Succinate semialdehyde + NAD+ + H2O <=> Succinate + NADH + H+ (R00713, EC 1.2.1.16). Catalysed by succinate-semialdehyde dehydrogenase / glutarate-semialdehyde dehydrogenase: gabD2 (CS0771_62360). Alternatively: Succinate semialdehyde + NADP+ + H2O <=> Succinate + NADPH + H+ (R00714, EC 1.2.1.16, 1.2.1.79). Catalysed by succinate-semialdehyde dehydrogenase / glutarate-semialdehyde dehydrogenase: gabD2.

Further reactions:
* L-Glutamate <=> Ammonia + 2-Oxoglutarate. L-Glutamate + NAD+ + H2O <=> 2-Oxoglutarate + Ammonia + NADH + H+ (R00243, EC 1.4.1.2). Catalysed by glutamate dehydrogenase: CS0771_22140.
* L-Glutamate <=> Ammonia + 2-Oxoglutarate. L-Glutamate + NADP+ + H2O <=> 2-Oxoglutarate + Ammonia + NADPH + H+ (R00248, EC 1.4.1.13). Catalysed by glutamate synthase (NADPH) large chain: gltB (CS0771_72840); glutamate synthase (NADPH) small chain: CS0771_72830.
* L-Glutamine + 2-Oxoglutarate => L-Glutamate. 2 L-Glutamate + NADP+ <=> L-Glutamine + 2-Oxoglutarate + NADPH + H+ (R00114, EC 1.4.1.13). Catalysed by glutamate synthase (NADPH) large chain: gltB; glutamate synthase (NADPH) small chain: CS0771_72830.
* L-Glutamate => L-Glutamine. ATP + L-Glutamate + Ammonia <=> ADP + Orthophosphate + L-Glutamine (R00253, EC 6.3.1.2). Catalysed by glutamine synthetase: CS0771_70780, CS0771_75080, CS0771_22950, glnA4-1 (CS0771_23980).
* L-Glutamine => Ammonia + L-Glutamate. L-Glutamine + H2O <=> L-Glutamate + Ammonia (R00256, EC 3.5.1.2, 6.3.5.5). Catalysed by carbamoyl-phosphate synthase large subunit: carB (CS0771_37010); carbamoyl-phosphate synthase small subunit: carA (CS0771_37000); phosphoribosylformylglycinamidine synthase subunit PurQ / glutaminase: purL_1 (CS0771_14810).
* L-Glutamine => Carbamoyl phosphate. 2 ATP + L-Glutamine + HCO3- + H2O <=> 2 ADP + Orthophosphate + L-Glutamate + Carbamoyl phosphate (R00575, EC 6.3.5.5). Catalysed by carbamoyl-phosphate synthase large subunit: carB; carbamoyl-phosphate synthase small subunit: carA.
* L-Glutamine => D-Glucosamine 6-phosphate. L-Glutamine + D-Fructose 6-phosphate <=> L-Glutamate + D-Glucosamine 6-phosphate (R00768, EC 2.6.1.16). Catalysed by glutamine---fructose-6-phosphate transaminase (isomerizing): glmS (CS0771_06600), CS0771_20570.
* L-Glutamine => 5-Phosphoribosylamine. 5-Phosphoribosylamine + Diphosphate + L-Glutamate <=> L-Glutamine + 5-Phospho-alpha-D-ribose 1-diphosphate + H2O (R01072, EC 2.4.2.14). Catalysed by amidophosphoribosyltransferase: purF (CS0771_14890).
* (S)-1-Pyrroline-5-carboxylate <=> L-Glutamate. (S)-1-Pyrroline-5-carboxylate + NAD+ + 2 H2O <=> L-Glutamate + NADH + H+ (R00707, EC 1.2.1.88). Catalysed by 1-pyrroline-5-carboxylate dehydrogenase: putA_1 (CS0771_04160).
* (S)-1-Pyrroline-5-carboxylate <=> L-Glutamate. (S)-1-Pyrroline-5-carboxylate + NADP+ + 2 H2O <=> L-Glutamate + NADPH + H+ (R00708, EC 1.2.1.88). Catalysed by 1-pyrroline-5-carboxylate dehydrogenase: putA_1.
* Pyruvate => L-Alanine. L-Alanine + NAD+ + H2O <=> Pyruvate + Ammonia + NADH + H+ (R00396, EC 1.4.1.1). Catalysed by alanine dehydrogenase: CS0771_37630.
* L-Aspartate => Oxaloacetate. L-Aspartate + H2O + Oxygen <=> Oxaloacetate + Ammonia + Hydrogen peroxide (R00357, EC 1.4.3.16). Catalysed by L-aspartate oxidase: nadB (CS0771_10450).
* L-Asparagine => L-Aspartate. L-Asparagine + H2O <=> L-Aspartate + Ammonia (R00485, EC 3.5.1.1). Catalysed by L-asparaginase: CS0771_35260.
* L-Aspartate <=> L-Asparagine. ATP + L-Aspartate + L-Glutamine + H2O <=> AMP + Diphosphate + L-Asparagine + L-Glutamate (R00578, EC 6.3.5.4). Catalysed by asparagine synthase (glutamine-hydrolysing): asnB (CS0771_55820), CS0771_71620.
* L-Aspartate => N6-(1,2-Dicarboxyethyl)-AMP. GTP + IMP + L-Aspartate <=> GDP + Orthophosphate + N6-(1,2-Dicarboxyethyl)-AMP (R01135, EC 6.3.4.4). Catalysed by adenylosuccinate synthase: purA_2 (CS0771_45080), purA_1 (CS0771_14360).
* N6-(1,2-Dicarboxyethyl)-AMP => Fumarate. N6-(1,2-Dicarboxyethyl)-AMP <=> Fumarate + AMP (R01083, EC 4.3.2.2). Catalysed by adenylosuccinate lyase: CS0771_14780.
* L-Aspartate => N-Carbamoyl-L-aspartate. Carbamoyl phosphate + L-Aspartate <=> Orthophosphate + N-Carbamoyl-L-aspartate (R01397, EC 2.1.3.2). Catalysed by aspartate carbamoyltransferase catalytic subunit: pyrB (CS0771_36980).
* L-Aspartate => N-(L-Arginino)succinate. ATP + L-Citrulline + L-Aspartate <=> AMP + Diphosphate + N-(L-Arginino)succinate (R01954, EC 6.3.4.5). Catalysed by argininosuccinate synthase: argG (CS0771_49600).
* N-(L-Arginino)succinate => Fumarate. N-(L-Arginino)succinate <=> Fumarate + L-Arginine (R01086, EC 4.3.2.1). Catalysed by argininosuccinate lyase: argH (CS0771_37430).

This pathway is Alanine, aspartate and glutamate metabolism - Catellatospora sp. IY07-71.
KEGG pathway cati00250
Class: Metabolism > Amino acid metabolism
